TCA cycle in Defluviimonas indica DSM 24802
Subsystem of EMBL GEMs Defluviimonas indica DSM 24802, a genome-scale metabolic model of Defluviimonas indica DSM 24802. It holds 3 reactions and 3 genes.
The model file names no subsystems; reactions are grouped by the subsystem or pathway that their identifiers have in BiGG, VMH, KEGG or MetaCyc, so a group may be only a fragment of its pathway.

- ATP + Bicarbonate + Pyruvate => ADP + H+ + Oxaloacetate + Phosphate in the cytosol. Pyruvate carboxylase (EC 6.4.1.1), encoded by WP_035844137.1.
- NAD+ + Dihydrolipoamide => H+ + NADH + Lipoamide in the cytosol. Pyruvate dehydrogenase (dihydrolipoamide dehydrogenase) reversible (EC 1.8.1.4), encoded by WP_035845923.1 or WP_092163968.1.
- 2-Oxoglutarate + H+ + Lipoamide <=> CO2 + S Succinyldihydrolipoamide in the cytosol. Oxoglutarate dehydrogenase (lipoamide) (EC 1.2.4.2), no gene assigned.

Genes: WP_035844137.1, WP_035845923.1, WP_092163968.1